Fatty acid biosynthesis in Leptospira perdikensis

Class: Lipid metabolism. Proteins placed by automatic annotation (unreviewed entries).

Member: 3-oxoacyl-[acyl-carrier-protein] reductase (EC 1.1.1.100). Genes: fabG (EHQ49_10345, A0A4R9JHZ6)
  a (3R)-hydroxyacyl-[ACP] + NADP(+) = a 3-oxoacyl-[ACP] + NADPH + H(+) [RHEA:17397]
Other members. Genes: acpP (EHQ49_10325, A0A4R9JF57)
